RNA degradation - Watersipora subatra (red ripple bryozoan)
KEGG pathway wsb03018
Organism: Watersipora subatra (red ripple bryozoan) (Eukaryotes > Animals > other Protostomes > Bryozoa)
Genes are placed on KEGG's reference pathway by orthology. The organism may not use every step.
Only part of this genome's gene assignments is listed here.
Class: Genetic Information Processing > Folding, sorting and degradation

## Genes
- 137396211: WD repeat-containing protein 61 [K12602]
- 137391639: CCR4-NOT transcription complex subunit 1 [K12604]
- 137387606: U6 snRNA-associated Sm-like protein LSm6 [K12625]
